Other Amino Acid Metabolism in Fabibacter misakiensis SK 8
Subsystem of EMBL GEMs Fabibacter misakiensis SK 8, a genome-scale metabolic model of Fabibacter misakiensis SK 8. It holds 3 reactions and 2 genes.
The model file names no subsystems; reactions are grouped by the subsystem or pathway that their identifiers have in BiGG, VMH, KEGG or MetaCyc, so a group may be only a fragment of its pathway.

1. Choline dehydrogenase, EC 1.1.1.1
   Choline + NAD+ -> Betaine aldehyde + H+ + NADH  (cytosol)

2. D amino acid oxidase, EC 1.4.3.3
   D-Alanine + H2O + O2 -> Hydrogen peroxide + Ammonium + Pyruvate  (cytosol)
   Genes: WP_069836987.1

3. G glutamyltransferase, EC 2.3.2.2
   L-Alanine + Reduced glutathione -> Cys-Gly + 5 L Glutamyl L alanine  (cytosol)
   Genes: WP_069835834.1

Genes: WP_069836987.1, WP_069835834.1